Isoprenoid biosynthesis in Glutamicibacter arilaitensis Re117

Genome GCF_000197735.1 (Actinomycetota); 11 of 18 orthologous groups present.

- GlpA, Glycerol-3-phosphate dehydrogenase (COG0578; EC 1.1.5.3): AARI_RS09305 (WP_013349047.1, 559 aa)
- GpsA, Glycerol-3-phosphate dehydrogenase (COG0240; EC 1.1.1.94): AARI_RS07895 (WP_269446608.1, 344 aa)
- Idi, Isopentenyldiphosphate isomerase (COG1443; EC 5.3.3.2): AARI_RS07535 (WP_013348725.1, 171 aa)
- LldD, Isopentenyl-diphosphate delta-isomerase (COG1304; EC 5.3.3.2): AARI_RS16645 (WP_013350408.1, 406 aa)
- Dxr, 1-deoxy-D-xylulose 5-phosphate reductoisomerase (COG0743; EC 1.1.1.267): AARI_RS05600 (WP_041649448.1, 397 aa)
- IspA, Geranylgeranyl pyrophosphate synthase (COG0142; EC 2.5.1.10): AARI_RS11330 (WP_231849379.1, 341 aa), AARI_RS13065 (WP_013349752.1, 365 aa), AARI_RS18545 (WP_157867115.1, 367 aa)
- IspD, 2-C-methyl-D-erythritol 4-phosphate cytidylyltransferase (COG1211; EC 2.7.7.60): AARI_RS03095 (WP_231849431.1, 420 aa)
- IspE, 4-diphosphocytidyl-2-C-methyl-D-erythritol 2-phosphate synthase (COG1947; EC 2.7.1.148): AARI_RS04490 (WP_013348159.1, 310 aa)
- IspF, 2-C-methyl-D-erythritol 2,4-cyclodiphosphate synthase (COG0245; EC 4.6.1.12): AARI_RS03095 (WP_231849431.1, 420 aa)
- IspG, 4-hydroxy-3-methylbut-2-enyl diphosphate synthase IspG/GcpE (COG0821; EC 1.17.7.1;EC 1.17.7.3): AARI_RS05625 (WP_013348362.1, 388 aa)
- IspH, 4-Hydroxy-3-methylbut-2-enyl diphosphate reductase IspH (COG0761; EC 1.17.7.4): AARI_RS12110 (WP_013349582.1, 361 aa)
Not found in this genome: DAK1 (COG2376), GldA (COG0371), PksG (COG3425), HMG1 (COG1257), ERG12 (COG1577), ERG8 (COG3890), MVD1 (COG3407)
